Organism: Corynebacterium hiratae. Proteins placed by automatic annotation (unreviewed entries).

Sub-pathway: (R)-pantoate from 3-methyl-2-oxobutanoate
Step 1 of 2: 3-methyl-2-oxobutanoate hydroxymethyltransferase (EC 2.1.2.11). Genes: panB (FNY97_11370, A0A553FQW0)
  (6R)-5,10-methylene-5,6,7,8-tetrahydrofolate + 3-methyl-2-oxobutanoate + H2O = 2-dehydropantoate + (6S)-5,6,7,8-tetrahydrofolate [RHEA:11824]
Step 2 of 2: 2-dehydropantoate 2-reductase (EC 1.1.1.169). Genes: FNY97_07775 (A0A553FV35)
  (R)-pantoate + NADP(+) = 2-dehydropantoate + NADPH + H(+) [RHEA:16233]

Sub-pathway: (R)-pantothenate from (R)-pantoate and beta-alanine
Step 1 of 1: pantoate--beta-alanine ligase (AMP-forming) (EC 6.3.2.1). Genes: FNY97_07780 (A0A553FV88)
  (R)-pantoate + beta-alanine + ATP = (R)-pantothenate + AMP + diphosphate + H(+) [RHEA:10912]

Pathway: (R)-pantothenate biosynthesis (cofactor biosynthesis) in Corynebacterium hiratae.
